Organism: Vanilla planifolia
Source: MapMan bin assignment (PLAZA 5.0)

Genes assigned to this bin (3):
- HPP92_014705
- HPP92_020880
- HPP92_020886

MapMan bin: Photosynthesis > photophosphorylation > chlororespiration > NADH dehydrogenase-like (NDH) complex > assembly and maintenance > Cpn60 chaperonin heterodimer > subunit beta
Identifier: 1.1.8.1.6.2.2
Parent bin: Photosynthesis > photophosphorylation > chlororespiration > NADH dehydrogenase-like (NDH) complex > assembly and maintenance > Cpn60 chaperonin heterodimer
